# Hippo signaling pathway - fly - Larimichthys crocea (large yellow croaker)
KEGG pathway lco04391
Organism: Larimichthys crocea (large yellow croaker) (Eukaryotes > Animals > Fishes > other Teleostei)
Projected from a reference pathway through KEGG orthologs, so not all of it need apply to this organism.
Class: Environmental Information Processing > Signal transduction

Interactions and regulation (reference wiring, genes placed by orthology)
* fjx1 inhibits dchs1b.
* llgl1/llgl2 inhibits prkci.
* prkci indirectly activates rassf2b/rassf4a.
* rassf2b/rassf4a inhibits stk3.
* stk3 activates lats1/lats2 by phosphorylation.
* lats1/lats2 inhibits yap1/104934526 [YAP1] by phosphorylation.
* actb1/actb2/104939525 [ACTB_G1] indirectly inhibits lats1/lats2.
* tp63 activates stk3.
* mapk9 group (mapk9, mapk8a, mapk10, mapk8b) indirectly inhibits lats1/lats2.
* nf2a/nf2b binds wwc1.
* nf2a/nf2b activates sav1.
* wwc1 activates sav1.
* The complex of yap1/104934526 [YAP1] + tead1a induces expression of ccne1/ccne2/104924407 [CCNE], myca/mych/104934318 [MYC], wwc1, fjx1 and wnt1.
* wtip/ajuba/limd1a inhibits sav1 and lats1/lats2.
* llgl1/llgl2 indirectly inhibits yap1/104934526 [YAP1].
* The complex of tshz1 group (tshz1, tshz3b, tshz3a, tshz2) + yap1/104934526 [YAP1] induces expression of myca/mych/104934318 [MYC].

Genes
* wnt1 (104932478): proto-oncogene Wnt-1 [K03209]
* ppp2r1bb (104918016): serine/threonine-protein phosphatase 2A 65 kDa regulatory subunit A beta isoform [K03456]
* 104922457: partitioning defective 3 homolog isoform X1 [K04237]
* pard3ab (104935178): partitioning defective 3 homolog isoform X1 [K04237]
* ppp2r2aa (104921711): serine/threonine-protein phosphatase 2A 55 kDa regulatory subunit B alpha isoform [K04354]
* 104922615: serine/threonine-protein phosphatase 2A 55 kDa regulatory subunit B beta isoform isoform X1 [K04354]
* ppp2r2ab (104923610): serine/threonine-protein phosphatase 2A 55 kDa regulatory subunit B alpha isoform-like [K04354]
* ppp2r2ba (104924230): serine/threonine-protein phosphatase 2A 55 kDa regulatory subunit B beta isoform isoform X2 [K04354]
* ppp2r2ca (104924353): serine/threonine-protein phosphatase 2A 55 kDa regulatory subunit B gamma isoform [K04354]
* ppp2r2d (104929468): serine/threonine-protein phosphatase 2A 55 kDa regulatory subunit B delta isoform [K04354]
* 104934318: transcriptional regulator Myc-B [K04377]
* myca (104935616): myc proto-oncogene protein [K04377]
* mych (104938695): transcriptional regulator Myc-2 [K04377]
* ppp2cab (104924365): serine/threonine-protein phosphatase 2A catalytic subunit alpha isoform [K04382; EC 3.1.3.16]
* ppp2cb (104935225): serine/threonine-protein phosphatase 2A catalytic subunit beta isoform [K04382; EC 3.1.3.16]
* 104938463: serine/threonine-protein phosphatase 2A catalytic subunit alpha isoform [K04382; EC 3.1.3.16]
* stk3 (104918642): serine/threonine kinase 3 [K04412]
* mapk9 (104922720): mitogen-activated protein kinase 9 [K04440; EC 2.7.11.24]
* mapk8a (104924269): mitogen-activated protein kinase 8 isoform X4 [K04440; EC 2.7.11.24]
* mapk10 (104926477): mitogen-activated protein kinase 10 isoform X1 [K04440; EC 2.7.11.24]
* mapk8b (104928586): mitogen-activated protein kinase 8 isoform X1 [K04440; EC 2.7.11.24]
* smad1 (104917892): mothers against decapentaplegic homolog 1 [K04676]
* rerea (104926986): arginine-glutamic acid dipeptide repeats protein [K05628]
* rereb (104931339): arginine-glutamic acid dipeptide repeats protein [K05628]
* actb1 (104921174): actin, cytoplasmic 2 [K05692]
* actb2 (104932075): actin, cytoplasmic 1 [K05692]
* 104939525: actin, cytoplasmic [K05692]
* prkci (104926184): protein kinase C iota type [K06069; EC 2.7.11.13]
* pals1b (104924928): MAGUK p55 subfamily member 5 isoform X2 [K06091]
* 104930361: MAGUK p55 subfamily member 5-A [K06091]
* pard6b (104929236): partitioning defective 6 homolog beta [K06093]
* pard6gb (104930313): partitioning defective 6 homolog gamma [K06093]
* pard6a (104939619): partitioning defective 6 homolog alpha isoform X1 [K06093]
* llgl1 (104922915): lethal(2) giant larvae protein homolog 1 [K06094]
* llgl2 (104929287): lethal(2) giant larvae protein homolog 2 isoform X1 [K06094]
* si:dkey-92j12.5 (104930933): multiple PDZ domain protein [K06095]
* mpdz (104933972): multiple PDZ domain protein [K06095]
* ccne1 (104921429): G1/S-specific cyclin-E1 [K06626]
* 104924407: G1/S-specific cyclin-E2 [K06626]
* ccne2 (104939966): G1/S-specific cyclin-E2 [K06626]
* 104919175: 14-3-3 protein epsilon isoform X1 [K06630]
* ywhae1 (104920875): 14-3-3 protein epsilon [K06630]
* lats1 (104926141): serine/threonine-protein kinase LATS1 [K08791; EC 2.7.11.1]
* lats2 (104934844): serine/threonine-protein kinase LATS2 [K08791; EC 2.7.11.1]
* csnk1e (104918897): casein kinase I-like [K08960; EC 2.7.11.1]
* 104932708: casein kinase I [K08960; EC 2.7.11.1]
* tshz1 (104918403): teashirt [K09236]
* tshz1 (104919480): teashirt [K09236]
* tshz3b (104921428): teashirt [K09236]
* tshz3a (104923724): teashirt [K09236]
* tshz2 (104923859): teashirt [K09236]
* tead1a (104936262): transcriptional enhancer factor TEF-1-like [K09448]
* rassf2b (104921641): Ras association domain-containing protein 2/4 [K09851]
* rassf4a (104924286): Ras association domain-containing protein 2/4 [K09851]
* tp63 (104925829): tumor protein p63 [K10149]
* dlg1b (104939045): disks large homolog 1 [K12076]
* 104939120: disks large homolog 1 isoform X1 [K12076]
* 104939266: disks large homolog 1-like [K12076]
* scrib (104933493): protein scribble [K16175]
* ywhaq (104922134): 14-3-3 protein theta [K16197]
* 104931621: 14-3-3 protein beta/alpha-A [K16197]
* 104935375: 14-3-3 protein beta/alpha-1 [K16197]
* ywhaz (104936333): 14-3-3 protein zeta/delta [K16197]
* ywhaba (109142287): 14-3-3 protein beta/alpha-1 [K16197]
* dchs1b (104925189): protocadherin-16 [K16507]
* lix1l (104931625): LIX1-like protein [K16673]
* fjx1 (104920453): four-jointed box protein 1 [K16674]
* 104924637: probable palmitoyltransferase ZDHHC14 isoform X1 [K16675; EC 2.3.1.225]
* zdhhc18b (104926094): palmitoyltransferase ZDHHC18 isoform X1 [K16675; EC 2.3.1.225]
* zdhhc18a (104938010): palmitoyltransferase ZDHHC18 isoform X1 [K16675; EC 2.3.1.225]
* lpp (104925827): lipoma-preferred partner homolog isoform X1 [K16676]
* limd1b (109139761): LIM domain-containing protein 1 [K16676]
* wtip (104920759): Wilms tumor protein 1-interacting protein homolog [K16682]
* ajuba (104932905): LIM domain-containing protein ajuba [K16682]
* limd1a (104937896): LIM domain-containing protein 1 [K16682]
* nf2a (104923681): merlin [K16684]
* nf2b (109141654): merlin [K16684]
* wwc1 (104921910): protein KIBRA [K16685]
* sav1 (104937954): scaffold protein salvador [K16686]
* yap1 (104925961): transcriptional coactivator YAP1 [K16687]
* 104934526: transcriptional coactivator YAP1 [K16687]
